Pyruvate metabolism in Lactobacillus rhamnosus ERR1203919
Subsystem of AGORA2 Lactobacillus rhamnosus ERR1203919, a genome-scale metabolic model of Lactobacillus rhamnosus ERR1203919, version 2.01. It holds 17 reactions and 24 genes.
Reactions are grouped by the subsystem they have in other AGORA2 strains.

reaction | equation | compartment | EC | gene rule | PMID
acetaldehyde dehydrogenase (acetylating) | Acetaldehyde + CoA + NAD+ <=> Acetyl-CoA + H+ + NADH | cytoplasm | 1.2.1.10 | ERR1203919.contigs.RAST.CDS.306 | -
Acetyl-CoA:carbon-dioxide ligase (ADP-forming) | Acetyl-CoA + Carboxybiotin-carboxyl-carrier protein => Holocarboxylase (biotin covalent bound to Lys residue of apoC) + Malonyl-CoA | cytoplasm | 6.4.1.2 | ERR1203919.contigs.RAST.CDS.161 and ERR1203919.contigs.RAST.CDS.162 | -
phosphotransacetylase | Acetyl-CoA + phosphate <=> Acetyl phosphate + CoA | cytoplasm | 2.3.1.8 | ERR1203919.contigs.RAST.CDS.1696 | -
acetate kinase | Acetate + ATP <=> Acetyl phosphate + ADP | cytoplasm | 2.7.2.1 | ERR1203919.contigs.RAST.CDS.441 or ERR1203919.contigs.RAST.CDS.657 | -
alcohol dehydrogenase (glycerol) | D-Glyceraldehyde + H+ + NADH <=> Glycerol + NAD+ | cytoplasm | 1.1.1.1 | ERR1203919.contigs.RAST.CDS.306 or ERR1203919.contigs.RAST.CDS.236 | -
alcohol dehydrogenase (butanol) | butanol + NAD+ <=> Butanal + H+ + NADH | cytoplasm | 1.1.1.- | unknown gene and (ERR1203919.contigs.RAST.CDS.148 or ERR1203919.contigs.RAST.CDS.147) | -
Dihydroxyacetone phosphotransferase | glycerone + Phosphoenolpyruvate => Dihydroxyacetone phosphate + Pyruvate | cytoplasm | 2.7.1.121 | ERR1203919.contigs.RAST.CDS.2764 or ERR1203919.contigs.RAST.CDS.2764 or ERR1203919.contigs.RAST.CDS.2762 or ERR1203919.contigs.RAST.CDS.2761 | -
D-Lactate Dehydrogenase | D-lactate + NAD+ <=> H+ + NADH + Pyruvate | cytoplasm | 1.1.1.28 | ERR1203919.contigs.RAST.CDS.428 or ERR1203919.contigs.RAST.CDS.633 | -
pyruvate formate lyase | CoA + Pyruvate => Acetyl-CoA + Formate | cytoplasm | 2.3.1.54 | ERR1203919.contigs.RAST.CDS.2330 or ERR1203919.contigs.RAST.CDS.2331 | -
pyruvate oxidase | H2O + Pyruvate + Ubiquinone-8 => Acetate + CO2 + Ubiquinol-8 | cytoplasm | 1.2.2.2 | ERR1203919.contigs.RAST.CDS.2742 | -
pyruvate oxidase | H+ + O2 + phosphate + Pyruvate => Acetyl phosphate + CO2 + Hydrogen peroxide | cytoplasm | 1.2.3.3 | ERR1203919.contigs.RAST.CDS.352 or ERR1203919.contigs.RAST.CDS.412 | -
D-Lactate dehydrogenase irreversible | 2 Ferricytochrome c + D-lactate => 2 Ferrocytochrome C + 2 H+ + Pyruvate | cytoplasm | 1.1.2.4, 1.1.2.5 | ERR1203919.contigs.RAST.CDS.428 or ERR1203919.contigs.RAST.CDS.633 | -
D-lactate dehydrogenase | D-lactate + Ubiquinone-8 => Pyruvate + Ubiquinol-8 | cytoplasm | 1.1.2.4 | ERR1203919.contigs.RAST.CDS.428 or ERR1203919.contigs.RAST.CDS.633 | -
L-Lactate dehydrogenase, irreversible | 2 Ferricytochrome c + L-lactate => 2 Ferrocytochrome C + 2 H+ + Pyruvate | cytoplasm | - | ERR1203919.contigs.RAST.CDS.2675 or ERR1203919.contigs.RAST.CDS.1943 or ERR1203919.contigs.RAST.CDS.2232 or ERR1203919.contigs.RAST.CDS.2011 | -
L-Lactate dehydrogenase (ubiquinone) | L-lactate + Ubiquinone-8 => Pyruvate + Ubiquinol-8 | cytoplasm | 1.1.2.3 | ERR1203919.contigs.RAST.CDS.2011 or ERR1203919.contigs.RAST.CDS.2675 or ERR1203919.contigs.RAST.CDS.1943 or ERR1203919.contigs.RAST.CDS.2232 | -
L-Lactate dehydrogenase (menaquinone) | L-lactate + Menaquinone 8 => Menaquinol 8 + Pyruvate | cytoplasm | 1.1.2.3 | ERR1203919.contigs.RAST.CDS.2675 or ERR1203919.contigs.RAST.CDS.1943 or ERR1203919.contigs.RAST.CDS.2232 or ERR1203919.contigs.RAST.CDS.2011 | -
Malic Enzyme (NADP) | L-malate + NADP+ => CO2 + NADPH + Pyruvate | cytoplasm | 1.1.1.40 | ERR1203919.contigs.RAST.CDS.1343 | -